Valine, leucine and isoleucine biosynthesis - Brevundimonas naejangsanensis
KEGG pathway bne00290
Organism: Brevundimonas naejangsanensis (Prokaryotes > Bacteria > Alphaproteobacteria > Brevundimonas)
Derived from the reference map by orthology, which does not show that the pathway is active here.
Class: Metabolism > Amino acid metabolism

[Valine/isoleucine biosynthesis, pyruvate => valine / 2-oxobutanoate => isoleucine (module M00019, complete in this genome)]
1) Pyruvate => (S)-2-Acetolactate. (S)-2-Acetolactate + CO2 <=> 2 Pyruvate (R00226, EC 2.2.1.6). Catalysed by acetolactate synthase I/II/III large subunit: DA69_10680, DA69_11520; acetolactate synthase II small subunit: DA69_11525.
2) (S)-2-Acetolactate <=> 3-Hydroxy-3-methyl-2-oxobutanoic acid (R05071, EC 1.1.1.86). Catalysed by ketol-acid reductoisomerase: DA69_11515.
3) 3-Hydroxy-3-methyl-2-oxobutanoic acid <=> (R)-2,3-Dihydroxy-3-methylbutanoate. (R)-2,3-Dihydroxy-3-methylbutanoate + NADP+ <=> 3-Hydroxy-3-methyl-2-oxobutanoic acid + NADPH + H+ (R04440, EC 1.1.1.86). Catalysed by ketol-acid reductoisomerase: DA69_11515.
  Alternative to steps 2-3: (S)-2-Acetolactate => (R)-2,3-Dihydroxy-3-methylbutanoate. (R)-2,3-Dihydroxy-3-methylbutanoate + NADP+ <=> (S)-2-Acetolactate + NADPH + H+ (R04439, EC 1.1.1.86). Catalysed by ketol-acid reductoisomerase: DA69_11515.
4) (R)-2,3-Dihydroxy-3-methylbutanoate => 3-Methyl-2-oxobutanoic acid. (R)-2,3-Dihydroxy-3-methylbutanoate <=> 3-Methyl-2-oxobutanoic acid + H2O (R04441, EC 4.2.1.9). Catalysed by dihydroxy-acid dehydratase: DA69_11510.
5) 3-Methyl-2-oxobutanoic acid => L-Valine. L-Valine + 2-Oxoglutarate <=> 3-Methyl-2-oxobutanoic acid + L-Glutamate (R01214, EC 2.6.1.42). Catalysed by branched-chain amino acid aminotransferase: DA69_01790, DA69_11535.
6) New starting compound: 2-Oxobutanoate => (S)-2-Aceto-2-hydroxybutanoate. Pyruvate + 2-Oxobutanoate <=> (S)-2-Aceto-2-hydroxybutanoate + CO2 (R08648, EC 2.2.1.6). Catalysed by acetolactate synthase I/II/III large subunit: DA69_10680, DA69_11520; acetolactate synthase II small subunit: DA69_11525.
7) (S)-2-Aceto-2-hydroxybutanoate <=> (R)-3-Hydroxy-3-methyl-2-oxopentanoate (R05069, EC 1.1.1.86). Catalysed by ketol-acid reductoisomerase: DA69_11515.
8) (R)-3-Hydroxy-3-methyl-2-oxopentanoate <=> (R)-2,3-Dihydroxy-3-methylpentanoate. (R)-2,3-Dihydroxy-3-methylpentanoate + NADP+ <=> (R)-3-Hydroxy-3-methyl-2-oxopentanoate + NADPH + H+ (R05068, EC 1.1.1.86). Catalysed by ketol-acid reductoisomerase: DA69_11515.
9) (R)-2,3-Dihydroxy-3-methylpentanoate => (S)-3-Methyl-2-oxopentanoic acid. (R)-2,3-Dihydroxy-3-methylpentanoate <=> (S)-3-Methyl-2-oxopentanoic acid + H2O (R05070, EC 4.2.1.9). Catalysed by dihydroxy-acid dehydratase: DA69_11510.
10) (S)-3-Methyl-2-oxopentanoic acid => L-Isoleucine. L-Isoleucine + 2-Oxoglutarate <=> (S)-3-Methyl-2-oxopentanoic acid + L-Glutamate (R02199, EC 2.6.1.42). Catalysed by branched-chain amino acid aminotransferase: DA69_01790, DA69_11535.

[Leucine biosynthesis, 2-oxoisovalerate => 2-oxoisocaproate (module M00432, complete in this genome)]
1) 3-Methyl-2-oxobutanoic acid + Acetyl-CoA => alpha-Isopropylmalate. alpha-Isopropylmalate + CoA <=> Acetyl-CoA + 3-Methyl-2-oxobutanoic acid + H2O (R01213, EC 2.3.3.13). Catalysed by 2-isopropylmalate synthase: DA69_11530.
2) alpha-Isopropylmalate <=> (2R,3S)-3-Isopropylmalate. alpha-Isopropylmalate <=> 2-Isopropylmaleate + H2O (R03968, EC 4.2.1.33). Catalysed by 3-isopropylmalate/(R)-2-methylmalate dehydratase large subunit: DA69_11540, DA69_03020; 3-isopropylmalate/(R)-2-methylmalate dehydratase small subunit: DA69_11545, DA69_03025. Then: (2R,3S)-3-Isopropylmalate <=> 2-Isopropylmaleate + H2O (R04001, EC 4.2.1.33). Catalysed by 3-isopropylmalate/(R)-2-methylmalate dehydratase large subunit: DA69_11540, DA69_03020; 3-isopropylmalate/(R)-2-methylmalate dehydratase small subunit: DA69_11545, DA69_03025.
3) (2R,3S)-3-Isopropylmalate => 4-Methyl-2-oxopentanoate. (2R,3S)-3-Isopropylmalate + NAD+ <=> (2S)-2-Isopropyl-3-oxosuccinate + NADH + H+ (R04426, EC 1.1.1.85). Catalysed by 3-isopropylmalate dehydrogenase: DA69_08025, DA69_11550. Then: 4-Methyl-2-oxopentanoate + CO2 <=> (2S)-2-Isopropyl-3-oxosuccinate (R01652). Non-enzymatic.

[Isoleucine biosynthesis, pyruvate => 2-oxobutanoate (module M00535, partly present)]
1) Pyruvate => (R)-2-Methylmalate. Reaction R07399. No gene is listed for this step.
2) (R)-2-Methylmalate => 2-Methylmaleate. (R)-2-Methylmalate <=> 2-Methylmaleate + H2O (R03896, EC 4.2.1.35). Catalysed by 3-isopropylmalate/(R)-2-methylmalate dehydratase large subunit: DA69_11540, DA69_03020; 3-isopropylmalate/(R)-2-methylmalate dehydratase small subunit: DA69_11545, DA69_03025.
3) 2-Methylmaleate => D-erythro-3-Methylmalate. 2-Methylmaleate + H2O <=> D-erythro-3-Methylmalate (R03898, EC 4.2.1.35). Catalysed by 3-isopropylmalate/(R)-2-methylmalate dehydratase large subunit: DA69_11540, DA69_03020; 3-isopropylmalate/(R)-2-methylmalate dehydratase small subunit: DA69_11545, DA69_03025.
4) D-erythro-3-Methylmalate => 2-Oxobutanoate. 2-Oxobutanoate + CO2 + NADH + H+ <=> D-erythro-3-Methylmalate + NAD+ (R00994, EC 1.1.1.85). Catalysed by 3-isopropylmalate dehydrogenase: DA69_08025, DA69_11550.

[Further reactions]
  L-Threonine => 2-Oxobutanoate. L-Threonine <=> 2-Oxobutanoate + Ammonia (R00996, EC 4.3.1.19). Catalysed by threonine dehydratase: DA69_10605, DA69_12565, DA69_10215.
  3-Methyl-2-oxobutanoic acid => L-Valine. L-Valine + H2O + NAD+ <=> 3-Methyl-2-oxobutanoic acid + Ammonia + NADH + H+ (R01434, EC 1.4.1.9). Catalysed by leucine dehydrogenase: DA69_01830.
  (S)-3-Methyl-2-oxopentanoic acid => L-Isoleucine. L-Isoleucine + NAD+ + H2O <=> (S)-3-Methyl-2-oxopentanoic acid + Ammonia + NADH + H+ (R02196, EC 1.4.1.9). Catalysed by leucine dehydrogenase: DA69_01830.
  L-Leucine <=> 4-Methyl-2-oxopentanoate. L-Leucine + H2O + NAD+ <=> 4-Methyl-2-oxopentanoate + Ammonia + NADH + H+ (R01088, EC 1.4.1.9). Catalysed by leucine dehydrogenase: DA69_01830.
  L-Leucine <=> 4-Methyl-2-oxopentanoate. L-Leucine + 2-Oxoglutarate <=> 4-Methyl-2-oxopentanoate + L-Glutamate (R01090, EC 2.6.1.42). Catalysed by branched-chain amino acid aminotransferase: DA69_01790, DA69_11535.

[Modules complete in this genome]
  Valine/isoleucine biosynthesis, pyruvate => valine / 2-oxobutanoate => isoleucine (M00019)
  Isoleucine biosynthesis, threonine => 2-oxobutanoate => isoleucine (M00570)
  Leucine biosynthesis, 2-oxoisovalerate => 2-oxoisocaproate (M00432)
